A KEGG organism pathway
Organism: Intestinibacter bartlettii (Prokaryotes > Bacteria > Clostridia > Intestinibacter)
The steps and any description are KEGG's general ones. This genome's genes are matched to them by orthology.
Only part of this genome's gene assignments is listed here.

## Reactions
* D-Glucuronolactone <=> D-Glucarate. D-Glucuronolactone + NAD+ + 2 H2O <=> D-Glucarate + NADH + H+ (R02957, EC 1.2.1.3). Catalysed by aldehyde dehydrogenase (NAD+): NQ514_10230.
* 2,5-Dioxopentanoate <=> 2-Oxoglutarate. 2,5-Dioxopentanoate + NADP+ + H2O <=> 2-Oxoglutarate + NADPH + H+ (R00264, EC 1.2.1.3). Catalysed by aldehyde dehydrogenase (NAD+): NQ514_10230.

The pathway described above: Ascorbate and aldarate metabolism - Intestinibacter bartlettii
KEGG pathway ibr00053
Class: Metabolism > Carbohydrate metabolism
